L-tryptophan biosynthesis in Natronoarchaeum philippinense

Class: Amino-acid biosynthesis. Proteins placed by automatic annotation (unreviewed entries).

Sub-pathway: L-tryptophan from chorismate
Step 1 of 5: anthranilate synthase (EC 4.1.3.27). Genes: trpE (SAMN06269185_2956, A0A285P6A5), SAMN06269185_2993 (A0A285PBW4)
  chorismate + L-glutamine = anthranilate + pyruvate + L-glutamate + H(+) [RHEA:21732]
Step 2 of 5: anthranilate phosphoribosyltransferase (EC 2.4.2.18). Genes: trpD (SAMN06269185_2954, A0A285PBM5)
  N-(5-phospho-beta-D-ribosyl)anthranilate + diphosphate = 5-phospho-alpha-D-ribose 1-diphosphate + anthranilate [RHEA:11768]
Step 3 of 5: phosphoribosylanthranilate isomerase (EC 5.3.1.24). Genes: trpF (SAMN06269185_2955, A0A285P7S6)
  N-(5-phospho-beta-D-ribosyl)anthranilate = 1-(2-carboxyphenylamino)-1-deoxy-D-ribulose 5-phosphate [RHEA:21540]
Step 4 of 5: indole-3-glycerol-phosphate synthase (EC 4.1.1.48). Genes: trpC (SAMN06269185_2062, A0A285NUP2)
  1-(2-carboxyphenylamino)-1-deoxy-D-ribulose 5-phosphate + H(+) = (1S,2R)-1-C-(indol-3-yl)glycerol 3-phosphate + CO2 + H2O [RHEA:23476]
Step 5 of 5: tryptophan synthase (EC 4.2.1.20). Genes: trpB (SAMN06269185_0595, A0A285N5E3), trpA (SAMN06269185_2064, A0A285NUN7), trpB (SAMN06269185_2063, A0A285NZV4)
  (1S,2R)-1-C-(indol-3-yl)glycerol 3-phosphate + L-serine = D-glyceraldehyde 3-phosphate + L-tryptophan + H2O [RHEA:10532]

Not placed at a step:
Member: isochorismate synthase (EC 5.4.4.2). Genes: SAMN06269185_0739 (A0A285N6C3)
  chorismate = isochorismate [RHEA:18985]
